Pathway: Vibrio cholerae infection - Pseudomonas moorei
KEGG pathway pmor05110
Organism: Pseudomonas moorei (Prokaryotes > Bacteria > other Gammaproteobacteria > Pseudomonas)
The steps and any description are KEGG's general ones. This genome's genes are matched to them by orthology.
Class: Human Diseases > Infectious disease: bacterial

Genes:
gbpA (PMm318_A15690): N-acetylglucosamine-binding protein A [K21712]
